Carbohydrate-active enzymes of one genome, by CAZy family (locus or protein name [GenBank protein]).
Glycoside Hydrolases (GH) in 45 proteins; GlycosylTransferases (GT) in 44 proteins; Polysaccharide Lyases (PL) in 2 proteins; Carbohydrate Esterases (CE) in 8 proteins; Carbohydrate-Binding Modules (CBM) in 6 proteins

GH1
  CA607_11640 [ATC29006.1]
GH3
  CA607_05885 [ATC27933.1]
  CA607_10975 [ATC30661.1]
  CA607_11195 [ATC28921.1]
  CA607_04250 [ATC27639.1]
  CA607_09685 [ATC28634.1]
  CA607_05150 [ATC27802.1]
  CA607_16440 [ATC29886.1]
GH5
  CA607_04270 [ATC27643.1]
GH9
  CA607_12115 [ATC29091.1]
GH10
  CA607_15135 [ATC29638.1]
  CA607_16370 [ATC29873.1]
GH13
  CA607_06045 [ATC30615.2]
  CA607_12415 [ATC29149.1]
  CA607_12410 [ATC29148.1]
GH15
  CA607_12395 [ATC29145.1]
GH16
  CA607_01950 [ATC27210.1]
GH20
  CA607_02310 [ATC27277.1]
GH23
  CA607_07050 [ATC28146.1]
  CA607_12635 [ATC29189.1]
  CA607_06340 [ATC28019.1]
  CA607_08695 [ATC30643.1]
  CA607_13095 [ATC29270.1]
GH24
  CA607_11815 [ATC29039.1]
GH28
  CA607_03060 [ATC27417.1]
GH29
  CA607_04240 [ATC27637.1]
GH30
  CA607_09690 [ATC28635.1]
GH31
  CA607_04205 [ATC27631.1]
GH35
  CA607_04200 [ATC27630.1]
  CA607_15120 [ATC29635.1]
GH39
  CA607_12805 [ATC30674.1]
GH43+CBM91
  CA607_15130 [ATC29637.1]
  CA607_05270 [ATC27823.1]
  CA607_04330 [ATC27655.1]
GH51
  CA607_07525 [ATC28230.1]
GH67
  CA607_15175 [ATC29645.1]
GH78
  CA607_05200 [ATC27811.1]
GH89
  CA607_02900 [ATC27388.1]
GH92
  CA607_03070 [ATC27419.1]
  CA607_02865 [ATC27381.1]
GH97
  CA607_04245 [ATC27638.1]
GH102
  CA607_20040 [ATC30539.1]
GH103
  CA607_17850 [ATC30147.1]
GH115
  CA607_02915 [ATC30581.1]
GH146
  CA607_13795 [ATC29400.1]
GT2
  CA607_15570 [ATC29724.1]
  CA607_02540 [ATC27318.1]
  CA607_11035 [ATC28890.1]
  CA607_02515 [ATC27313.1]
  CA607_13155 [ATC29281.1]
  CA607_12370 [ATC29140.1]
  CA607_06315 [ATC28014.1]
  CA607_11330 [ATC28948.1]
  CA607_19485 [ATC30435.1]
GT4
  CA607_05400 [ATC27847.1]
  CA607_02360 [ATC30578.1]
  CA607_04015 [ATC27595.1]
  CA607_02350 (fragment) [ATC27284.1]
  CA607_17965 [ATC30167.1]
  CA607_17065 (fragment) [ATC29999.1]
  CA607_10720 [ATC28830.1]
  CA607_05595 [ATC27883.1]
  CA607_04020 [ATC27596.1]
  CA607_05415 [ATC27850.1]
  CA607_02335 [ATC27281.1]
  CA607_05405 [ATC27848.1]
  CA607_05350 [AVH77072.1]
GT9
  CA607_17775 [ATC30132.1]
  CA607_05590 [ATC27882.1]
  CA607_10180 [ATC28729.1]
  CA607_01980 [ATC27216.1]
GT14
  CA607_15415 [ATC29693.1]
GT19
  CA607_10460 (LpxB) [ATC28783.1]
GT26
  CA607_00480 [ATC26931.1]
GT28
  CA607_13800 (MurG) [ATC29401.1]
GT30
  CA607_01550 [ATC27133.1]
GT41
  CA607_00600 [ATC26953.1]
  CA607_05895 [ATC27935.1]
  CA607_19930 [ATC30518.1]
GT51
  CA607_17625 [ATC30104.1]
  CA607_08005 [ATC28319.1]
  CA607_01285 [ATC27083.1]
  CA607_01665 (MtgA) [ATC27155.1]
  CA607_19170 (PbpC) [ATC30380.1]
  CA607_10285 [ATC28750.1]
GT119
  CA607_08165 [ATC28350.1]
  CA607_13805 (FtsW) [ATC29402.1]
GT121
  CA607_00830 [ATC26998.1]
GTnc
  CA607_15385 (PseG) [ATC29687.1]
PL1
  CA607_16960 [ATC29979.1]
PL10
  CA607_11120 [ATC28907.1]
CE2
  CA607_13300 [ATC29308.1]
CE4
  CA607_14080 [ATC29451.1]
CE9
  CA607_02290 (NagA) [ATC27273.1]
  CA607_02870 (NagA) [ATC27382.1]
CE11
  CA607_10870 [ATC28858.1]
CE12
  CA607_04325 [ATC27654.1]
CE20
  CA607_04255 [ATC27640.1]
  CA607_16445 [ATC29887.1]
CBM50
  CA607_14570 [ATC29533.1]
CBM50+CBM50+CBM50+CBM50
  CA607_10925 [ATC28869.1]
CBM85
  CA607_08105 [ATC28338.1]

This is Caulobacter vibrioides CB1.